Viral life cycle - HIV-1 - Streptococcus gwangjuensis
KEGG pathway sgw03250
Organism: Streptococcus gwangjuensis (Prokaryotes > Bacteria > Bacilli > Streptococcus)
Derived from the reference map by orthology, which does not show that the pathway is active here.
Class: Genetic Information Processing > Information processing in viruses

## Genes
* D7D53_05065: peptidylprolyl isomerase [K03767; EC 5.2.1.8]
